# Valine, leucine and isoleucine degradation - Vespa crabro (European hornet)
KEGG pathway vcrb00280
Organism: Vespa crabro (European hornet) (Eukaryotes > Animals > Insects > Hymenoptera)
Projected from a reference pathway through KEGG orthologs, so not all of it need apply to this organism.
Class: Metabolism > Amino acid metabolism

Leucine degradation, leucine => acetoacetate + acetyl-CoA (module M00036, complete in this genome):
1) L-Leucine <=> 4-Methyl-2-oxopentanoate. L-Leucine + 2-Oxoglutarate <=> 4-Methyl-2-oxopentanoate + L-Glutamate (R01090, EC 2.6.1.42). Catalysed by branched-chain amino acid aminotransferase: Bcat (124431751).
2) 4-Methyl-2-oxopentanoate + Enzyme N6-(lipoyl)lysine => [Dihydrolipoyllysine-residue (2-methylpropanoyl)transferase] S-(3-methylbutanoyl)dihydrolipoyllysine. 4-Methyl-2-oxopentanoate + Thiamin diphosphate <=> 3-Methyl-1-hydroxybutyl-ThPP + CO2 (R07601, EC 1.2.4.4). Catalysed by 2-oxoisovalerate dehydrogenase E1 component subunit alpha: BckdhA (124432770); 2-oxoisovalerate dehydrogenase E1 component subunit beta: BckdhB (124429938). Then: 3-Methyl-1-hydroxybutyl-ThPP + Enzyme N6-(lipoyl)lysine <=> [Dihydrolipoyllysine-residue (2-methylpropanoyl)transferase] S-(3-methylbutanoyl)dihydrolipoyllysine + Thiamin diphosphate (R07602, EC 1.2.4.4). Catalysed by 2-oxoisovalerate dehydrogenase E1 component subunit alpha: BckdhA; 2-oxoisovalerate dehydrogenase E1 component subunit beta: BckdhB.
3) [Dihydrolipoyllysine-residue (2-methylpropanoyl)transferase] S-(3-methylbutanoyl)dihydrolipoyllysine => 3-Methylbutanoyl-CoA + Enzyme N6-(dihydrolipoyl)lysine. 3-Methylbutanoyl-CoA + Enzyme N6-(dihydrolipoyl)lysine <=> CoA + [Dihydrolipoyllysine-residue (2-methylpropanoyl)transferase] S-(3-methylbutanoyl)dihydrolipoyllysine (R04097, EC 2.3.1.168). Catalysed by 2-oxoisovalerate dehydrogenase E2 component (dihydrolipoyl transacylase): Dbct (124426850).
4) Enzyme N6-(dihydrolipoyl)lysine => Enzyme N6-(lipoyl)lysine. Enzyme N6-(dihydrolipoyl)lysine + NAD+ <=> Enzyme N6-(lipoyl)lysine + NADH + H+ (R07618, EC 1.8.1.4). Catalysed by dihydrolipoyl dehydrogenase: 124428512.
5) From the product of step 3: 3-Methylbutanoyl-CoA => 3-Methylcrotonyl-CoA. 3-Methylbutanoyl-CoA + FAD <=> 3-Methylcrotonyl-CoA + FADH2 (R04095, EC 1.3.8.4, 1.3.8.7). Catalysed by acyl-CoA dehydrogenase: Mcad (124429500); isovaleryl-CoA dehydrogenase: 124423562.
6) 3-Methylcrotonyl-CoA => 3-Methylglutaconyl-CoA. ATP + 3-Methylcrotonyl-CoA + HCO3- <=> ADP + Orthophosphate + 3-Methylglutaconyl-CoA (R04138, EC 6.4.1.4). Catalysed by 3-methylcrotonyl-CoA carboxylase alpha subunit: Mccc1 (124431908); 3-methylcrotonyl-CoA carboxylase beta subunit: Mccc2 (124427301).
7) 3-Methylglutaconyl-CoA <=> (S)-3-Hydroxy-3-methylglutaryl-CoA. (S)-3-Hydroxy-3-methylglutaryl-CoA <=> 3-Methylglutaconyl-CoA + H2O (R02085, EC 4.2.1.18). Catalysed by methylglutaconyl-CoA hydratase: 124430448.
8) (S)-3-Hydroxy-3-methylglutaryl-CoA => Acetoacetate. (S)-3-Hydroxy-3-methylglutaryl-CoA <=> Acetyl-CoA + Acetoacetate (R01360, EC 4.1.3.4). Catalysed by hydroxymethylglutaryl-CoA lyase: Hmgcl (124430950).

Further reactions:
* 3-Methyl-2-oxobutanoic acid + Thiamin diphosphate => 2-Methyl-1-hydroxypropyl-ThPP. 3-Methyl-2-oxobutanoic acid + Thiamin diphosphate <=> 2-Methyl-1-hydroxypropyl-ThPP + CO2 (R07599, EC 1.2.4.4). Catalysed by 2-oxoisovalerate dehydrogenase E1 component subunit alpha: BckdhA; 2-oxoisovalerate dehydrogenase E1 component subunit beta: BckdhB.
* 2-Methyl-1-hydroxypropyl-ThPP + Enzyme N6-(lipoyl)lysine <=> [Dihydrolipoyllysine-residue (2-methylpropanoyl)transferase] S-(2-methylpropanoyl)dihydrolipoyllysine + Thiamin diphosphate (R07600, EC 1.2.4.4). Catalysed by 2-oxoisovalerate dehydrogenase E1 component subunit alpha: BckdhA; 2-oxoisovalerate dehydrogenase E1 component subunit beta: BckdhB.
* (S)-3-Methyl-2-oxopentanoic acid + Thiamin diphosphate => 2-Methyl-1-hydroxybutyl-ThPP. (S)-3-Methyl-2-oxopentanoic acid + Thiamin diphosphate <=> 2-Methyl-1-hydroxybutyl-ThPP + CO2 (R07603, EC 1.2.4.4). Catalysed by 2-oxoisovalerate dehydrogenase E1 component subunit alpha: BckdhA; 2-oxoisovalerate dehydrogenase E1 component subunit beta: BckdhB.
* Enzyme N6-(lipoyl)lysine + 2-Methyl-1-hydroxybutyl-ThPP => [Dihydrolipoyllysine-residue (2-methylpropanoyl)transferase] S-(2-methylbutanoyl)dihydrolipoyllysine + Thiamin diphosphate. 2-Methyl-1-hydroxybutyl-ThPP + Enzyme N6-(lipoyl)lysine <=> [Dihydrolipoyllysine-residue (2-methylpropanoyl)transferase] S-(2-methylbutanoyl)dihydrolipoyllysine + Thiamin diphosphate (R07604, EC 1.2.4.4). Catalysed by 2-oxoisovalerate dehydrogenase E1 component subunit alpha: BckdhA; 2-oxoisovalerate dehydrogenase E1 component subunit beta: BckdhB.
* [Dihydrolipoyllysine-residue (2-methylpropanoyl)transferase] S-(2-methylbutanoyl)dihydrolipoyllysine => (S)-2-Methylbutanoyl-CoA + Enzyme N6-(dihydrolipoyl)lysine. (S)-2-Methylbutanoyl-CoA + Enzyme N6-(dihydrolipoyl)lysine <=> CoA + [Dihydrolipoyllysine-residue (2-methylpropanoyl)transferase] S-(2-methylbutanoyl)dihydrolipoyllysine (R03174, EC 2.3.1.168). Catalysed by 2-oxoisovalerate dehydrogenase E2 component (dihydrolipoyl transacylase): Dbct.
* (S)-2-Methylbutanoyl-CoA => 2-Methylbut-2-enoyl-CoA. (S)-2-Methylbutanoyl-CoA + Acceptor <=> 2-Methylbut-2-enoyl-CoA + Reduced acceptor (R03172, EC 1.3.8.1, 1.3.8.5, 1.3.8.7). Catalysed by butyryl-CoA dehydrogenase: Arc42 (124423637); acyl-CoA dehydrogenase: Mcad; short-chain 2-methylacyl-CoA dehydrogenase: 124431891.
* 2-Methylbut-2-enoyl-CoA => (2S,3S)-3-Hydroxy-2-methylbutanoyl-CoA. (2S,3S)-3-Hydroxy-2-methylbutanoyl-CoA <=> 2-Methylbut-2-enoyl-CoA + H2O (R04204, EC 4.2.1.17). Catalysed by enoyl-CoA hydratase: Echs1 (124427861); enoyl-CoA hydratase / long-chain 3-hydroxyacyl-CoA dehydrogenase: Mtpalpha (124422770).
* (2S,3S)-3-Hydroxy-2-methylbutanoyl-CoA <=> 2-Methylacetoacetyl-CoA. (2S,3S)-3-Hydroxy-2-methylbutanoyl-CoA + NAD+ <=> 2-Methylacetoacetyl-CoA + NADH + H+ (R04203, EC 1.1.1.178, 1.1.1.35). Catalysed by 3-hydroxyacyl-CoA dehydrogenase / 3-hydroxy-2-methylbutyryl-CoA dehydrogenase: 124430227, 124430228.
* 2-Methylacetoacetyl-CoA => Propanoyl-CoA + Acetyl-CoA. Propanoyl-CoA + Acetyl-CoA <=> CoA + 2-Methylacetoacetyl-CoA (R00927, EC 2.3.1.16). Catalysed by acetyl-CoA acyltransferase 2: yip2 (124431528); acetyl-CoA acyltransferase: Mtpbeta (124427594).
* Acetyl-CoA <=> Acetoacetyl-CoA. 2 Acetyl-CoA <=> CoA + Acetoacetyl-CoA (R00238, EC 2.3.1.16, 2.3.1.9). Catalysed by acetyl-CoA C-acetyltransferase: Acat1 (124431496), Acat2 (124432997); acetyl-CoA acyltransferase 2: yip2; acetyl-CoA acyltransferase: Mtpbeta.
* Acetyl-CoA + Acetoacetyl-CoA => (S)-3-Hydroxy-3-methylglutaryl-CoA. (S)-3-Hydroxy-3-methylglutaryl-CoA + CoA <=> Acetyl-CoA + H2O + Acetoacetyl-CoA (R01978, EC 2.3.3.10). Catalysed by hydroxymethylglutaryl-CoA synthase: Hmgs (124422739).
* [Dihydrolipoyllysine-residue (2-methylpropanoyl)transferase] S-(2-methylpropanoyl)dihydrolipoyllysine => 2-Methylpropanoyl-CoA + Enzyme N6-(dihydrolipoyl)lysine. 2-Methylpropanoyl-CoA + Enzyme N6-(dihydrolipoyl)lysine <=> CoA + [Dihydrolipoyllysine-residue (2-methylpropanoyl)transferase] S-(2-methylpropanoyl)dihydrolipoyllysine (R02662, EC 2.3.1.168). Catalysed by 2-oxoisovalerate dehydrogenase E2 component (dihydrolipoyl transacylase): Dbct.
* 2-Methylpropanoyl-CoA => 2-Methylprop-2-enoyl-CoA. 2-Methylpropanoyl-CoA + Acceptor <=> 2-Methylprop-2-enoyl-CoA + Reduced acceptor (R02661, EC 1.3.8.1, 1.3.8.5, 1.3.8.7). Catalysed by butyryl-CoA dehydrogenase: Arc42; acyl-CoA dehydrogenase: Mcad; short-chain 2-methylacyl-CoA dehydrogenase: 124431891.
* 2-Methylprop-2-enoyl-CoA => (S)-3-Hydroxyisobutyryl-CoA. 2-Methylprop-2-enoyl-CoA + H2O <=> (S)-3-Hydroxyisobutyryl-CoA (R04224, EC 4.2.1.17). Catalysed by enoyl-CoA hydratase: Echs1; enoyl-CoA hydratase / long-chain 3-hydroxyacyl-CoA dehydrogenase: Mtpalpha.
* (S)-3-Hydroxyisobutyryl-CoA => (S)-3-Hydroxyisobutyrate. (S)-3-Hydroxyisobutyryl-CoA + H2O <=> CoA + (S)-3-Hydroxyisobutyrate (R05064, EC 3.1.2.4). Catalysed by 3-hydroxyisobutyryl-CoA hydrolase: 124425356, Hibch (124429099).
* (S)-3-Hydroxyisobutyrate <=> (S)-Methylmalonate semialdehyde. (S)-3-Hydroxyisobutyrate + NAD+ <=> (S)-Methylmalonate semialdehyde + NADH + H+ (R05066, EC 1.1.1.31). Catalysed by 3-hydroxyisobutyrate/3-hydroxypropionate dehydrogenase: 124422669.
* (S)-Methylmalonate semialdehyde => Methylmalonate. (S)-Methylmalonate semialdehyde + NAD+ + H2O <=> Methylmalonate + NADH + H+ (R03869, EC 1.2.1.3). Catalysed by aldehyde dehydrogenase (NAD+): 124424733, Aldh (124429971); aldehyde dehydrogenase family 7 member A1: Aldh7A1 (124426691).
* 3-Methylcrotonyl-CoA <=> 3-Hydroxyisovaleryl-CoA. 3-Hydroxyisovaleryl-CoA <=> 3-Methylcrotonyl-CoA + H2O (R04137, EC 4.2.1.17). Catalysed by enoyl-CoA hydratase: Echs1; enoyl-CoA hydratase / long-chain 3-hydroxyacyl-CoA dehydrogenase: Mtpalpha.
* Acetoacetate <=> Acetoacetyl-CoA. Succinyl-CoA + Acetoacetate <=> Succinate + Acetoacetyl-CoA (R00410, EC 2.8.3.5). Catalysed by 3-oxoacid CoA-transferase: SCOT (124433034).
* L-Valine <=> 3-Methyl-2-oxobutanoic acid. L-Valine + 2-Oxoglutarate <=> 3-Methyl-2-oxobutanoic acid + L-Glutamate (R01214, EC 2.6.1.42). Catalysed by branched-chain amino acid aminotransferase: Bcat.
* (R)-3-Amino-2-methylpropanoate <=> 2-Methyl-3-oxopropanoate. (R)-3-Amino-2-methylpropanoate + Pyruvate <=> 2-Methyl-3-oxopropanoate + L-Alanine (R02050, EC 2.6.1.40). Catalysed by alanine-glyoxylate transaminase / (R)-3-amino-2-methylpropionate-pyruvate transaminase: 124421743.
* 2-Methyl-3-oxopropanoate => Propanoyl-CoA. 2-Methyl-3-oxopropanoate + CoA + NAD+ <=> Propanoyl-CoA + CO2 + NADH + H+ (R00922, EC 1.2.1.27). Catalysed by malonate-semialdehyde dehydrogenase (acetylating) / methylmalonate-semialdehyde dehydrogenase: 124426451.
* L-Isoleucine <=> (S)-3-Methyl-2-oxopentanoic acid. L-Isoleucine + 2-Oxoglutarate <=> (S)-3-Methyl-2-oxopentanoic acid + L-Glutamate (R02199, EC 2.6.1.42). Catalysed by branched-chain amino acid aminotransferase: Bcat.
* L-3-Aminoisobutanoate <=> (S)-Methylmalonate semialdehyde. L-3-Aminoisobutanoate + 2-Oxoglutarate <=> (S)-Methylmalonate semialdehyde + L-Glutamate (R04188, EC 2.6.1.22). Catalysed by 4-aminobutyrate aminotransferase / (S)-3-amino-2-methylpropionate transaminase: Gabat (124428005).

Modules complete in this genome:
* Leucine degradation, leucine => acetoacetate + acetyl-CoA (M00036)
